Vesicle trafficking > post-Golgi trafficking > target membrane fusion > membrane fusion complexes > R-type SNARE longin components > SEC22-group component
Citrus clementina, MapMan bin assignment (PLAZA 5.0)

Identifier: 22.3.5.1.5.3
Parent bin: Vesicle trafficking > post-Golgi trafficking > target membrane fusion > membrane fusion complexes > R-type SNARE longin components

Genes assigned to this bin (2):
- LOC18031892 (25.3 kDa vesicle transport protein)
- LOC18036739 (25.3 kDa vesicle transport protein)
